Atp6v1g1
Organism: Rattus norvegicus (translated from human by orthology)
Identifier: A0A8I6B3N3

Regulation collected from pathway and interaction resources:
1. A0A0G2JSI8 regulates transcription of Atp6v1g1 [HTRIdb; PMID 20610535]
2. Binding partners, no direction known: A6H9F3 [HuRI, IntAct; PMID 21516116, 25416956, 30021884, 32296183]; Ap2b1 [HPRD, SPIKE; PMID 16189514]; Atp6v1e1 [HINT, HPRD, SPIKE; PMID 33065002, 35271311, 35672408, 35994636, 16169070, 14667819]